AGORA2 Dorea longicatena ERR1022324: Pyrimidine synthesis
Organism: Dorea longicatena ERR1022324
12 reactions and 20 genes.

1. Carbamoyl-Phosphate Synthase (Glutamine-Hydrolysing), EC 6.3.5.5
   2 ATP + L-glutamine + H2O + Bicarbonate => 2 ADP + Carbamoyl phosphate + L-glutamate + 2 H+ + phosphate  (cytosol)
   Genes: ERR1022324.contigs.RAST.CDS.2334 and ERR1022324.contigs.RAST.CDS.2333

2. aspartate carbamoyltransferase, EC 2.1.3.2
   L-aspartate + Carbamoyl phosphate => N-Carbamoyl-L-aspartate + H+ + phosphate  (cytosol)
   Genes: ERR1022324.contigs.RAST.CDS.2271 or ERR1022324.contigs.RAST.CDS.2272

3. Dihydroorotase, EC 3.5.2.3
   (S)-dihydroorotate + H2O <=> N-Carbamoyl-L-aspartate + H+  (cytosol)
   Genes: ERR1022324.contigs.RAST.CDS.597

4. CTP Synthase (Glutamine), EC 6.3.4.2
   ATP + L-glutamine + H2O + UTP => ADP + CTP + L-glutamate + 2 H+ + phosphate  (cytosol)
   Genes: ERR1022324.contigs.RAST.CDS.747

5. dihydoorotic acid dehydrogenase (quinone8), EC 1.3.5.2
   (S)-dihydroorotate + Ubiquinone-8 => Orotate + Ubiquinol-8  (cytosol)
   Genes: ERR1022324.contigs.RAST.CDS.157 and ERR1022324.contigs.RAST.CDS.156

6. Orotidine-5-phosphate pyrophosphate phosphoribosyltransferase, EC 2.4.2.10
   Orotate + 5-Phospho-alpha-D-ribose 1-diphosphate => Orotidine 5-phosphate + Diphosphate  (cytosol)
   Genes: ERR1022324.contigs.RAST.CDS.160

7. Orotidine-5-Phosphate Decarboxylase, EC 4.1.1.23
   H+ + Orotidine 5-phosphate => CO2 + UMP  (cytosol)
   Genes: ERR1022324.contigs.RAST.CDS.155

8. dihydroorotic acid (menaquinone-8), EC 1.3.5.2
   (S)-dihydroorotate + Menaquinone 8 => Menaquinol 8 + Orotate  (cytosol)
   Genes: ERR1022324.contigs.RAST.CDS.157 and ERR1022324.contigs.RAST.CDS.156

9. Uridine Kinase (ATP:Uridine), EC 2.7.1.213, 2.7.1.48
   ATP + Uridine => ADP + H+ + UMP  (cytosol)
   Genes: ERR1022324.contigs.RAST.CDS.2302

10. uridine kinase (GTP:Uridine), EC 2.7.1.48
   GTP + Uridine => GDP + H+ + UMP  (cytosol)
   Genes: ERR1022324.contigs.RAST.CDS.2302

11. uridine kinase (ITP:Uridine), EC 2.7.1.48
   ITP(3-) + Uridine => H+ + IDP(3-) + UMP  (cytosol)
   Genes: ERR1022324.contigs.RAST.CDS.2302

12. yUMP synthetase, EC 4.2.1.70
   alpha-D-Ribose 5-phosphate + uracil <=> H2O + Pseudouridine 5-phosphate  (cytosol)
   Genes: ((ERR1022324.contigs.RAST.CDS.246 or ERR1022324.contigs.RAST.CDS.261 or ERR1022324.contigs.RAST.CDS.1274) and ERR1022324.contigs.RAST.CDS.1111) or unknown genes and (ERR1022324.contigs.RAST.CDS.2521 or ERR1022324.contigs.RAST.CDS.1067) and ERR1022324.contigs.RAST.CDS.1063 and (ERR1022324.contigs.RAST.CDS.272 or ERR1022324.contigs.RAST.CDS.1539))